Pathway: Protein export - Aciduricibacillus chroicocephali
KEGG pathway achp03060
Organism: Aciduricibacillus chroicocephali (Prokaryotes > Bacteria > Bacilli > Aciduricibacillus)
Derived from the reference map by orthology, which does not show that the pathway is active here.
Only part of this genome's gene assignments is listed here.
Class: Genetic Information Processing > Folding, sorting and degradation

Genes
- ffs (QR721_00130): signal recognition particle 4.5S RNA [K01983]
- secA (QR721_10045): (GenBank) preprotein translocase subunit SecA [K03070; EC 7.4.2.8]
- secA2 (QR721_12410): (GenBank) accessory Sec system translocase SecA2 [K03070; EC 7.4.2.8]
- secE (QR721_00630): preprotein translocase subunit SecE [K03073]
- secG (QR721_09825): preprotein translocase subunit SecG [K03075]
- secY (QR721_00805): preprotein translocase subunit SecY [K03076]
- lepB (QR721_01455): (GenBank) signal peptidase I [K03100; EC 3.4.21.89]
- lepB (QR721_04750): (GenBank) signal peptidase I [K03100; EC 3.4.21.89]
- lepB (QR721_05930): (GenBank) signal peptidase I [K03100; EC 3.4.21.89]
- lspA (QR721_05695): (GenBank) signal peptidase II [K03101; EC 3.4.23.36]
- ffh (QR721_05895): (GenBank) signal recognition particle protein [K03106; EC 3.6.5.4]
- ftsY (QR721_05885): fused signal recognition particle receptor [K03110]
- tatC (QR721_06950): sec-independent protein translocase protein TatC [K03118]
- yajC (QR721_08400): preprotein translocase subunit YajC [K03210]
- yidC (QR721_04435): YidC/Oxa1 family membrane protein insertase [K03217]
- spoIIIJ (QR721_13830): YidC/Oxa1 family membrane protein insertase [K03217]
- secDF (QR721_08380): SecD/SecF fusion protein [K12257]
